A KEGG organism pathway
Organism: Mannheimia glucosida (Prokaryotes > Bacteria > other Gammaproteobacteria > Mannheimia)
The steps and any description are KEGG's general ones. This genome's genes are matched to them by orthology.
Only part of this genome's gene assignments is listed here.

## Reactions
Cyclohexane-1-carboxylate => trans-4-Hydroxycyclohexanecarboxylate. Cyclohexane-1-carboxylate + 2 Reduced ferredoxin + Oxygen + 2 H+ <=> trans-4-Hydroxycyclohexanecarboxylate + 2 Oxidized ferredoxin + H2O (R13327, EC 1.14.15.40). Catalysed by ferredoxin, 2Fe-2S: fdx (ACJ7Z2_06610).

This pathway is Benzoate degradation - Mannheimia glucosida.
KEGG pathway mglu00362
Class: Metabolism > Xenobiotics biodegradation and metabolism
